3-deoxy-D-manno-octulosonate biosynthesis in Nitratiruptor tergarcus DSM 16512

Class: Carbohydrate biosynthesis. Proteins placed by automatic annotation (unreviewed entries).

Sub-pathway: 3-deoxy-D-manno-octulosonate from D-ribulose 5-phosphate
Step 2 of 3: 3-deoxy-8-phosphooctulonate synthase (EC 2.5.1.55). Genes: kdsA (SAMN05660197_1951, A0A1W1WVA1)
  D-arabinose 5-phosphate + phosphoenolpyruvate + H2O = 3-deoxy-alpha-D-manno-2-octulosonate-8-phosphate + phosphate [RHEA:14053]
